# Mycolic acid biosynthesis - Pseudorhizobium banfieldiae
KEGG pathway rht00074
Organism: Pseudorhizobium banfieldiae (Prokaryotes > Bacteria > Alphaproteobacteria > Pseudorhizobium)
Projected from a reference pathway through KEGG orthologs, so not all of it need apply to this organism.
Class: Metabolism > Lipid metabolism

Mycolic acids are alpha-alkyl, beta-hydroxy long-chain fatty acids, which are essential components of the cell walls of mycobacteria and related bacteria such as Nocardia and Rhodococcus. The structures of mycolic acids are composed of a meromycolic chain and an alpha-branch. Functional groups and carbon chain lengths vary depending on the genus, species and strain levels of bacteria. Corynebacteria also synthesize mycolic acids, called corynomycolic acids, which are shorter and less modified than mycobacterial mycolic acids. In mycobacteria, the biosynthetic pathway starts with de novo synthesis and elongation of fatty acids by FAS I and FAS II, respectively. FAS II products undergo further elongation, desaturation and modification to produce meromycolic acids, while carboxylation of very-long-chain acyl-CoA further elongated by FAS I yields carboxyacyl-CoA (alpha-branch). Mycolic beta-ketoester formed by condensation of the activated meromycolic chain and the carboxylated acyl chain, upon reduction, leads to the mature mycolate, TMM (trehalose monomycolate). Mycolyltransferase (Ag85) then catalyzes the transfer of a mycolate from TMM to the cell wall arabinogalactan and to other TMMs to form mAGP and TDM (trehalose dimycolate), respectively.

Reactions
Malonyl-CoA + Acyl-carrier protein => Malonyl-[acyl-carrier protein]. Malonyl-CoA + Acyl-carrier protein <=> CoA + Malonyl-[acyl-carrier protein] (R01626, EC 2.3.1.39). Catalysed by [acyl-carrier-protein] S-malonyltransferase: fabD (NT26_1128).
Apo-[acyl-carrier protein] => Acyl-carrier protein. CoA + Apo-[acyl-carrier protein] <=> Adenosine 3',5'-bisphosphate + Acyl-carrier protein (R01625, EC 2.7.8.7). Catalysed by holo-[acyl-carrier protein] synthase: acpS (NT26_1068).

Other genes on the map
NT26_0583: putative Acyl carrier protein [K02078]
NT26_1130: Acyl carrier protein (ACP) (modular protein) [K02078]
